MapMan bin: External stimuli response > symbiont > symbiosis signalling pathway > NSP1-NSP2 nodulation initiation complex > component NSP1
Species: Oryza sativa ssp. indica
Database: MapMan bin assignment (PLAZA 5.0)
Identifier: 26.10.1.6.1
Parent bin: External stimuli response > symbiont > symbiosis signalling pathway > NSP1-NSP2 nodulation initiation complex

Genes assigned to this bin (1):
- OsR498G0306171000.01
